Pathway: Cobalamin transport and metabolism - Shinella zoogloeoides
KEGG pathway szo04980
Organism: Shinella zoogloeoides (Prokaryotes > Bacteria > Alphaproteobacteria > Shinella)
The steps and any description are KEGG's general ones. This genome's genes are matched to them by orthology.
Class: Organismal Systems > Digestive system

## Interactions and regulation (reference wiring, genes placed by orthology)
K8M09_15480 [MMAB] activates Cob(II)alamin by binding.
Cobamide coenzyme activates scpA.

## Genes
K8M09_15480: cob(I)yrinic acid a,c-diamide adenosyltransferase [K00798; EC 2.5.1.17]
scpA (K8M09_21920): methylmalonyl-CoA mutase [K01847; EC 5.4.99.2]
bmt (K8M09_09665): betaine--homocysteine S-methyltransferase [K00548; EC 2.1.1.13]
K8M09_09755: methyltetrahydrofolate cobalamin methyltransferase [K00548; EC 2.1.1.13]
metH (K8M09_16525): methionine synthase [K00548; EC 2.1.1.13]
